UDP-N-acetyl-alpha-D-glucosamine biosynthesis in Anabaena cylindrica PCC 7122

Class: Nucleotide-sugar biosynthesis. Proteins placed by automatic annotation (unreviewed entries).

Sub-pathway: UDP-N-acetyl-alpha-D-glucosamine from N-acetyl-alpha-D-glucosamine 1-phosphate
Step 1 of 1: UDP-N-acetylglucosamine diphosphorylase (EC 2.7.7.23); glucosamine-1-phosphate N-acetyltransferase (EC 2.3.1.157). Genes: glmU (Anacy_5533, K9ZR50)
  N-acetyl-alpha-D-glucosamine 1-phosphate + UTP + H(+) = UDP-N-acetyl-alpha-D-glucosamine + diphosphate [RHEA:13509]
  alpha-D-glucosamine 1-phosphate + acetyl-CoA = N-acetyl-alpha-D-glucosamine 1-phosphate + CoA + H(+) [RHEA:13725]
